Regulon: LOC106316874 targets
Species: Brassica oleracea
Database: PlantRegMap
Product: squamosa promoter-binding-like protein 13A
Method: promoter motif matches that lie in conserved elements or pass the FunTFBS conservation filter

Targets with a functional binding site (FunTFBS) (27):
LOC106293715, LOC106295787, LOC106296026, LOC106299787, LOC106301028, LOC106303465, LOC106304718, LOC106307883, LOC106308087, LOC106311821, LOC106312675, LOC106313440, LOC106314435, LOC106318937, LOC106318971, LOC106325969, LOC106331272, LOC106333343, LOC106333383, LOC106334348, LOC106336263, LOC106336871, LOC106337043, LOC106337102, LOC106337193,
LOC106342281, TRNAS-GCU

Targets with a motif in a conserved element (88):
LOC106292299, LOC106293482, LOC106293597, LOC106294036, LOC106294617, LOC106296328, LOC106296961, LOC106297992, LOC106298286, LOC106298695, LOC106298979, LOC106299591, LOC106299886, LOC106300586, LOC106301157, LOC106301378, LOC106302239, LOC106302288, LOC106302537, LOC106303119, LOC106303615, LOC106304305, LOC106304687, LOC106305083, LOC106305480,
LOC106306125, LOC106306348, LOC106306349, LOC106306668, LOC106307421, LOC106308794, LOC106309398, LOC106309671, LOC106309673, LOC106310782, LOC106310820, LOC106311016, LOC106311123, LOC106312133, LOC106312298, LOC106312389, LOC106314475, LOC106316894, LOC106317735, LOC106317760, LOC106317764, LOC106317838, LOC106317872, LOC106318836, LOC106319879,
LOC106320563, LOC106321048, LOC106322792, LOC106323158, LOC106325675, LOC106325756, LOC106325882, LOC106326536, LOC106328297, LOC106329098, LOC106331057, LOC106332028, LOC106332375, LOC106333170, LOC106334517, LOC106334803, LOC106334894, LOC106336353, LOC106336820, LOC106338009, LOC106338992, LOC106339501, LOC106339872, LOC106340737, LOC106340943,
LOC106341042, LOC106341068, LOC106341347, LOC106341650, LOC106341704, LOC106342756, LOC106343363, LOC106343788, LOC106344150, LOC106344189, TRNAE-CUC, TRNAE-UUC, TRNAR-UCG
